# Protein homeostasis > ubiquitin-proteasome system > membrane-associated protein degradation > ER-associated protein degradation (ERAD) > substrate processing > deglycosylating peptide:N-glycanase (PNG1)

Organism: Chlamydomonas reinhardtii
Source: MapMan bin assignment (PLAZA 5.0)

Genes assigned to this bin (1):
- CHLRE_01g053900v5 (uncharacterized protein)

Identifier: 19.2.4.2.3.4
Parent bin: Protein homeostasis > ubiquitin-proteasome system > membrane-associated protein degradation > ER-associated protein degradation (ERAD) > substrate processing
